CDP-diacylglycerol biosynthesis in Flammeovirga aprica JL-4

Class: Phospholipid metabolism. Proteins placed by automatic annotation (unreviewed entries).

Sub-pathway: CDP-diacylglycerol from sn-glycerol 3-phosphate
Step 3 of 3: phosphatidate cytidylyltransferase (EC 2.7.7.41). Genes: HHU12_12975 (A0A7X9X9M3)
  a 1,2-diacyl-sn-glycero-3-phosphate + CTP + H(+) = a CDP-1,2-diacyl-sn-glycerol + diphosphate [RHEA:16229]
